Citric Acid Cycle in Wenzhouxiangella marina KCTC 42284
Subsystem of EMBL GEMs Wenzhouxiangella marina KCTC 42284, a genome-scale metabolic model of Wenzhouxiangella marina KCTC 42284. It holds 11 reactions and 13 genes.
The model file names no subsystems; reactions are grouped by the subsystem or pathway that their identifiers have in BiGG, VMH, KEGG or MetaCyc, so a group may be only a fragment of its pathway.

- CoA + S Succinyldihydrolipoamide => Succinyl-CoA + Dihydrolipoamide in the cytosol. Oxoglutarate dehydrogenase (dihydrolipoamide S-succinyltransferase) (EC 2.3.1.61), encoded by WP_049725504.1 or WP_049725754.1.
- ATP + CoA + Succinate <=> ADP + Phosphate + Succinyl-CoA in the cytosol. Succinyl-CoA synthetase (ADP-forming) (EC 6.2.1.5), encoded by WP_049725905.1 and WP_049725906.1.
- 2-Demethylmenaquinol 8 + Fumarate => 2-Demethylmenaquinone 8 + Succinate in the cytosol. Fumarate reductase (EC 1.3.99.1), no gene assigned.
- Fumarate + H2O <=> L-Malate in the cytosol. Fumarase (EC 4.2.1.2), encoded by WP_049725415.1.
- L-Malate + NAD+ <=> H+ + NADH + Oxaloacetate in the cytosol. Malate dehydrogenase (EC 1.1.1.37), encoded by WP_049725912.1.
- Acetyl-CoA + H2O + Oxaloacetate => Citrate + CoA + H+ in the cytosol. Citrate synthase (EC 2.3.3.3), encoded by WP_049724342.1.
- Citrate <=> Isocitrate in the cytosol. Aconitase (EC 4.2.1.3), encoded by WP_049725148.1 or WP_049725395.1.
- Cis-Aconitate + H2O <=> Isocitrate in the cytosol. Aconitase (half-reaction B, Isocitrate hydro-lyase) (EC 4.2.1.3), encoded by WP_049725148.1 or WP_049725395.1.
- Isocitrate + NADP+ <=> 2-Oxoglutarate + CO2 + NADPH in the cytosol. Isocitrate dehydrogenase (NADP) (EC 1.1.1.42), encoded by WP_049725726.1.
- 2-Oxoglutarate + CoA + NAD+ => CO2 + NADH + Succinyl-CoA in the cytosol. 2-Oxogluterate dehydrogenase (EC 2.3.1.61), encoded by (WP_049725503.1 and WP_049725504.1 and WP_049725505.1) or (WP_049725504.1 and WP_049725505.1 and WP_049726490.1).
- Citrate <=> Cis-Aconitate + H2O in the cytosol. Aconitase (half-reaction A, Citrate hydro-lyase) (EC 4.2.1.3), encoded by WP_049725148.1 or WP_049725395.1.